Target: Acss1
Organism: Mus musculus (translated from human by orthology)
Identifier: Q99NB1
Protein name: Acetyl-coenzyme A synthetase 2-like, mitochondrial

Regulation collected from pathway and interaction resources:
- Sirt3 (NAD-dependent protein deacetylase sirtuin-3) activates Acss1 [ACSN, HINT, Wang; PMID 16788062, 16790548, 19535340, 23840057, 24211137, 29184120, 29198988]
- Myc (Myc proto-oncogene protein) inhibits Acss1 [SPIKE; PMID 17093053]
- Foxp3 (Forkhead box protein P3) regulates transcription of Acss1 [HTRIdb; PMID 20554955]
- Binding partners, no direction known: Vac14 [HuRI, IntAct; PMID 25416956, 32296183]